EMBL GEMs Starkeya novella DSM 506: Glycerolipid metabolism
Organism: Starkeya novella DSM 506
3 reactions and 6 genes.
The model file names no subsystems; reactions are grouped by the subsystem or pathway that their identifiers have in BiGG, VMH, KEGG or MetaCyc, so a group may be only a fragment of its pathway.

- D-Glyceraldehyde + H+ + NADPH => Glycerol + NADP+ in the cytosol. Alcohol dehydrogenase  glycerol  NADP (EC 1.1.1.72), encoded by WP_013165258.1 or WP_013165318.1.
- ATP + Dihydroxyacetone => ADP + Dihydroxyacetone phosphate + H+ in the cytosol. Dihydroxyacetone kinase (EC 2.7.1.29), encoded by WP_013168877.1 or WP_013169167.1.
- D-Glyceraldehyde + H2O + NAD+ => (R)-Glycerate + 2 H+ + NADH in the cytosol. D-Glyceraldehyde dehydrogenase (EC 1.2.1.3), encoded by WP_013167214.1 or WP_041782161.1.